Organism: Elachura formosa. Proteins placed by automatic annotation (unreviewed entries).

Sub-pathway: AMP from IMP
Step 1 of 2: adenylosuccinate synthase (EC 6.3.4.4). Genes: Adssl1a (ELAFOR_R06709, A0A851UB03), Adss (ELAFOR_R01255, A0A851UNB2)
  IMP + L-aspartate + GTP = N(6)-(1,2-dicarboxyethyl)-AMP + GDP + phosphate + 2 H(+) [RHEA:15753]
Step 2 of 2: adenylosuccinate lyase (EC 4.3.2.2). Genes: Adsl (ELAFOR_R00159, A0A851U3D6)
  (2S)-2-[5-amino-1-(5-phospho-beta-D-ribosyl)imidazole-4-carboxamido]succinate = 5-amino-1-(5-phospho-beta-D-ribosyl)imidazole-4-carboxamide + fumarate [RHEA:23920]
  N(6)-(1,2-dicarboxyethyl)-AMP = fumarate + AMP [RHEA:16853]

Pathway: AMP biosynthesis via de novo pathway (purine metabolism) in Elachura formosa.
